Organism: Dorcoceras hygrometricum
Source: PlantRegMap (part 1 of 2)
Method: promoter scan with the factor's binding motif, no further support

Genes with the motif in their promoter (3117):
F511_00004, F511_00005, F511_00033, F511_00044, F511_00072, F511_00107, F511_00125, F511_00130, F511_00148, F511_00149, F511_00152, F511_00161, F511_00164, F511_00211, F511_00212, F511_00287, F511_00310, F511_00330, F511_00360, F511_00376, F511_00424, F511_00497, F511_00512, F511_00513, F511_00563,
F511_00598, F511_00611, F511_00619, F511_00646, F511_00655, F511_00692, F511_00714, F511_00728, F511_00743, F511_00750, F511_00785, F511_00792, F511_00825, F511_00829, F511_00849, F511_00917, F511_00924, F511_00970, F511_00991, F511_00994, F511_01066, F511_01074, F511_01079, F511_01082, F511_01087,
F511_01143, F511_01144, F511_01163, F511_01175, F511_01195, F511_01209, F511_01228, F511_01278, F511_01282, F511_01311, F511_01325, F511_01331, F511_01481, F511_01525, F511_01530, F511_01546, F511_01620, F511_01621, F511_01623, F511_01627, F511_01663, F511_01683, F511_01686, F511_01693, F511_01700,
F511_01712, F511_01734, F511_01765, F511_01860, F511_01865, F511_01894, F511_01913, F511_01917, F511_01927, F511_01931, F511_01948, F511_02001, F511_02002, F511_02023, F511_02024, F511_02025, F511_02032, F511_02047, F511_02052, F511_02054, F511_02063, F511_02064, F511_02065, F511_02107, F511_02117,
F511_02127, F511_02128, F511_02132, F511_02166, F511_02201, F511_02202, F511_02209, F511_02220, F511_02249, F511_02266, F511_02268, F511_02288, F511_02289, F511_02297, F511_02298, F511_02344, F511_02345, F511_02347, F511_02348, F511_02349, F511_02350, F511_02352, F511_02353, F511_02354, F511_02355,
F511_02356, F511_02358, F511_02360, F511_02361, F511_02363, F511_02364, F511_02365, F511_02366, F511_02368, F511_02369, F511_02370, F511_02371, F511_02373, F511_02375, F511_02376, F511_02377, F511_02378, F511_02380, F511_02381, F511_02382, F511_02383, F511_02384, F511_02385, F511_02388, F511_02389,
F511_02391, F511_02394, F511_02395, F511_02396, F511_02397, F511_02398, F511_02399, F511_02400, F511_02402, F511_02404, F511_02406, F511_02408, F511_02409, F511_02410, F511_02411, F511_02414, F511_02415, F511_02416, F511_02418, F511_02419, F511_02420, F511_02421, F511_02422, F511_02423, F511_02424,
F511_02425, F511_02460, F511_02469, F511_02476, F511_02505, F511_02506, F511_02547, F511_02604, F511_02612, F511_02636, F511_02658, F511_02666, F511_02676, F511_02743, F511_02757, F511_02759, F511_02791, F511_02814, F511_02846, F511_02858, F511_02896, F511_02915, F511_03022, F511_03039, F511_03040,
F511_03072, F511_03111, F511_03155, F511_03159, F511_03166, F511_03195, F511_03228, F511_03234, F511_03240, F511_03249, F511_03253, F511_03256, F511_03258, F511_03264, F511_03269, F511_03274, F511_03275, F511_03301, F511_03313, F511_03320, F511_03324, F511_03337, F511_03343, F511_03345, F511_03369,
F511_03376, F511_03378, F511_03392, F511_03410, F511_03411, F511_03446, F511_03470, F511_03498, F511_03502, F511_03504, F511_03545, F511_03546, F511_03547, F511_03554, F511_03561, F511_03565, F511_03613, F511_03680, F511_03682, F511_03707, F511_03713, F511_03715, F511_03719, F511_03735, F511_03762,
F511_03763, F511_03775, F511_03864, F511_03897, F511_03919, F511_03983, F511_03990, F511_04013, F511_04019, F511_04066, F511_04077, F511_04092, F511_04095, F511_04111, F511_04116, F511_04143, F511_04160, F511_04178, F511_04179, F511_04226, F511_04239, F511_04257, F511_04285, F511_04287, F511_04288,
F511_04290, F511_04293, F511_04294, F511_04295, F511_04298, F511_04299, F511_04301, F511_04304, F511_04306, F511_04307, F511_04308, F511_04311, F511_04312, F511_04313, F511_04317, F511_04318, F511_04319, F511_04320, F511_04321, F511_04322, F511_04323, F511_04324, F511_04326, F511_04328, F511_04330,
F511_04331, F511_04334, F511_04335, F511_04336, F511_04337, F511_04339, F511_04340, F511_04357, F511_04373, F511_04374, F511_04447, F511_04462, F511_04477, F511_04478, F511_04491, F511_04495, F511_04496, F511_04513, F511_04519, F511_04540, F511_04610, F511_04643, F511_04649, F511_04658, F511_04712,
F511_04718, F511_04719, F511_04722, F511_04723, F511_04736, F511_04737, F511_04764, F511_04775, F511_04777, F511_04816, F511_04840, F511_04865, F511_04876, F511_04893, F511_04896, F511_04935, F511_04978, F511_05000, F511_05022, F511_05026, F511_05108, F511_05124, F511_05150, F511_05160, F511_05176,
F511_05224, F511_05229, F511_05278, F511_05301, F511_05303, F511_05314, F511_05322, F511_05364, F511_05366, F511_05379, F511_05384, F511_05403, F511_05414, F511_05428, F511_05451, F511_05474, F511_05528, F511_05537, F511_05543, F511_05568, F511_05572, F511_05622, F511_05637, F511_05679, F511_05680,
F511_05732, F511_05736, F511_05766, F511_05797, F511_05808, F511_05819, F511_05822, F511_05844, F511_05890, F511_05905, F511_05939, F511_06029, F511_06068, F511_06136, F511_06141, F511_06143, F511_06166, F511_06179, F511_06193, F511_06209, F511_06213, F511_06227, F511_06232, F511_06246, F511_06254,
F511_06257, F511_06259, F511_06266, F511_06275, F511_06284, F511_06290, F511_06294, F511_06310, F511_06350, F511_06381, F511_06405, F511_06407, F511_06428, F511_06492, F511_06540, F511_06559, F511_06560, F511_06580, F511_06582, F511_06587, F511_06606, F511_06611, F511_06623, F511_06629, F511_06679,
F511_06703, F511_06706, F511_06710, F511_06722, F511_06807, F511_06865, F511_06888, F511_06898, F511_06899, F511_06991, F511_07014, F511_07034, F511_07056, F511_07063, F511_07064, F511_07094, F511_07107, F511_07136, F511_07169, F511_07192, F511_07210, F511_07225, F511_07249, F511_07255, F511_07309,
F511_07340, F511_07353, F511_07358, F511_07379, F511_07403, F511_07435, F511_07454, F511_07483, F511_07487, F511_07495, F511_07522, F511_07537, F511_07596, F511_07619, F511_07635, F511_07661, F511_07666, F511_07669, F511_07734, F511_07736, F511_07786, F511_07824, F511_07891, F511_07899, F511_07928,
F511_07949, F511_07970, F511_07997, F511_08000, F511_08025, F511_08026, F511_08027, F511_08028, F511_08029, F511_08030, F511_08031, F511_08032, F511_08033, F511_08035, F511_08037, F511_08038, F511_08040, F511_08041, F511_08043, F511_08044, F511_08047, F511_08048, F511_08049, F511_08050, F511_08051,
F511_08052, F511_08053, F511_08055, F511_08057, F511_08060, F511_08063, F511_08075, F511_08078, F511_08079, F511_08080, F511_08081, F511_08084, F511_08085, F511_08087, F511_08088, F511_08089, F511_08091, F511_08092, F511_08093, F511_08095, F511_08096, F511_08097, F511_08098, F511_08099, F511_08100,
F511_08106, F511_08107, F511_08108, F511_08109, F511_08110, F511_08111, F511_08112, F511_08114, F511_08115, F511_08116, F511_08117, F511_08118, F511_08119, F511_08120, F511_08121, F511_08122, F511_08124, F511_08125, F511_08127, F511_08128, F511_08154, F511_08160, F511_08161, F511_08170, F511_08226,
F511_08259, F511_08294, F511_08301, F511_08336, F511_08339, F511_08342, F511_08360, F511_08387, F511_08419, F511_08432, F511_08434, F511_08446, F511_08450, F511_08452, F511_08488, F511_08489, F511_08490, F511_08491, F511_08493, F511_08494, F511_08496, F511_08499, F511_08500, F511_08501, F511_08502,
F511_08503, F511_08504, F511_08505, F511_08506, F511_08508, F511_08510, F511_08511, F511_08512, F511_08513, F511_08517, F511_08518, F511_08519, F511_08520, F511_08521, F511_08522, F511_08524, F511_08525, F511_08526, F511_08527, F511_08528, F511_08529, F511_08531, F511_08532, F511_08533, F511_08536,
F511_08540, F511_08541, F511_08602, F511_08605, F511_08606, F511_08650, F511_08663, F511_08665, F511_08686, F511_08708, F511_08732, F511_08740, F511_08741, F511_08788, F511_08887, F511_08891, F511_09030, F511_09040, F511_09056, F511_09058, F511_09076, F511_09090, F511_09110, F511_09129, F511_09163,
F511_09164, F511_09236, F511_09268, F511_09295, F511_09301, F511_09303, F511_09306, F511_09317, F511_09351, F511_09356, F511_09359, F511_09360, F511_09361, F511_09364, F511_09365, F511_09366, F511_09367, F511_09368, F511_09370, F511_09371, F511_09372, F511_09373, F511_09374, F511_09376, F511_09377,
F511_09378, F511_09380, F511_09383, F511_09384, F511_09385, F511_09387, F511_09388, F511_09389, F511_09390, F511_09391, F511_09393, F511_09394, F511_09396, F511_09398, F511_09399, F511_09400, F511_09403, F511_09404, F511_09405, F511_09408, F511_09409, F511_09413, F511_09441, F511_09445, F511_09446,
F511_09448, F511_09449, F511_09451, F511_09452, F511_09453, F511_09456, F511_09457, F511_09458, F511_09460, F511_09462, F511_09525, F511_09546, F511_09548, F511_09567, F511_09579, F511_09583, F511_09591, F511_09594, F511_09597, F511_09651, F511_09652, F511_09655, F511_09694, F511_09723, F511_09793,
F511_09828, F511_09849, F511_09863, F511_09883, F511_09896, F511_09904, F511_10002, F511_10016, F511_10017, F511_10027, F511_10053, F511_10086, F511_10139, F511_10143, F511_10148, F511_10152, F511_10172, F511_10210, F511_10211, F511_10212, F511_10239, F511_10254, F511_10256, F511_10299, F511_10334,
F511_10354, F511_10358, F511_10368, F511_10436, F511_10453, F511_10459, F511_10460, F511_10468, F511_10471, F511_10488, F511_10574, F511_10588, F511_10601, F511_10626, F511_10634, F511_10660, F511_10661, F511_10671, F511_10691, F511_10774, F511_10806, F511_10808, F511_10813, F511_10823, F511_10824,
F511_10826, F511_10830, F511_10856, F511_10876, F511_10941, F511_10954, F511_10989, F511_11006, F511_11031, F511_11063, F511_11075, F511_11111, F511_11126, F511_11127, F511_11155, F511_11210, F511_11223, F511_11253, F511_11277, F511_11305, F511_11322, F511_11367, F511_11378, F511_11406, F511_11429,
F511_11460, F511_11520, F511_11523, F511_11530, F511_11535, F511_11543, F511_11549, F511_11571, F511_11596, F511_11603, F511_11633, F511_11643, F511_11644, F511_11655, F511_11687, F511_11702, F511_11707, F511_11714, F511_11733, F511_11746, F511_11764, F511_11765, F511_11772, F511_11923, F511_11974,
F511_12010, F511_12011, F511_12017, F511_12043, F511_12044, F511_12047, F511_12060, F511_12090, F511_12097, F511_12106, F511_12128, F511_12148, F511_12179, F511_12191, F511_12254, F511_12268, F511_12274, F511_12284, F511_12286, F511_12288, F511_12297, F511_12298, F511_12305, F511_12306, F511_12337,
F511_12342, F511_12360, F511_12395, F511_12416, F511_12428, F511_12440, F511_12511, F511_12534, F511_12547, F511_12566, F511_12573, F511_12582, F511_12584, F511_12611, F511_12635, F511_12647, F511_12650, F511_12656, F511_12661, F511_12688, F511_12726, F511_12735, F511_12761, F511_12770, F511_12783,
F511_12823, F511_12840, F511_12900, F511_12914, F511_12930, F511_12957, F511_13017, F511_13095, F511_13120, F511_13122, F511_13123, F511_13154, F511_13161, F511_13173, F511_13178, F511_13212, F511_13214, F511_13233, F511_13250, F511_13255, F511_13286, F511_13306, F511_13307, F511_13322, F511_13342,
F511_13343, F511_13375, F511_13393, F511_13398, F511_13403, F511_13406, F511_13418, F511_13419, F511_13446, F511_13507, F511_13516, F511_13526, F511_13570, F511_13588, F511_13589, F511_13601, F511_13608, F511_13610, F511_13630, F511_13631, F511_13640, F511_13654, F511_13678, F511_13713, F511_13728,
F511_13740, F511_13775, F511_13783, F511_13819, F511_13827, F511_13849, F511_13882, F511_13955, F511_13958, F511_13983, F511_14005, F511_14019, F511_14034, F511_14047, F511_14048, F511_14071, F511_14086, F511_14129, F511_14148, F511_14173, F511_14182, F511_14216, F511_14229, F511_14258, F511_14270,
F511_14281, F511_14282, F511_14343, F511_14356, F511_14379, F511_14381, F511_14430, F511_14449, F511_14458, F511_14502, F511_14516, F511_14537, F511_14541, F511_14558, F511_14632, F511_14646, F511_14679, F511_14696, F511_14744, F511_14746, F511_14750, F511_14751, F511_14760, F511_14787, F511_14858,
F511_14871, F511_14938, F511_14940, F511_14980, F511_14982, F511_14991, F511_14992, F511_14998, F511_15017, F511_15023, F511_15027, F511_15059, F511_15093, F511_15117, F511_15145, F511_15154, F511_15255, F511_15283, F511_15284, F511_15304, F511_15346, F511_15381, F511_15400, F511_15407, F511_15409,
F511_15444, F511_15470, F511_15544, F511_15545, F511_15546, F511_15547, F511_15548, F511_15550, F511_15553, F511_15554, F511_15555, F511_15556, F511_15559, F511_15561, F511_15562, F511_15563, F511_15564, F511_15565, F511_15566, F511_15567, F511_15568, F511_15570, F511_15571, F511_15573, F511_15574,
F511_15575, F511_15577, F511_15579, F511_15655, F511_15668, F511_15672, F511_15675, F511_15688, F511_15695, F511_15734, F511_15736, F511_15747, F511_15760, F511_15780, F511_15784, F511_15792, F511_15795, F511_15797, F511_15825, F511_15828, F511_15847, F511_15882, F511_15957, F511_15965, F511_15987,
F511_16006, F511_16015, F511_16020, F511_16023, F511_16025, F511_16039, F511_16092, F511_16108, F511_16109, F511_16110, F511_16145, F511_16146, F511_16175, F511_16196, F511_16197, F511_16199, F511_16200, F511_16202, F511_16203, F511_16204, F511_16206, F511_16208, F511_16209, F511_16210, F511_16211,
F511_16212, F511_16218, F511_16219, F511_16220, F511_16221, F511_16222, F511_16223, F511_16225, F511_16227, F511_16228, F511_16229, F511_16237, F511_16247, F511_16266, F511_16317, F511_16342, F511_16414, F511_16415, F511_16417, F511_16442, F511_16552, F511_16563, F511_16567, F511_16583, F511_16592,
F511_16641, F511_16732, F511_16746, F511_16761, F511_16779, F511_16786, F511_16793, F511_16821, F511_16823, F511_16835, F511_16901, F511_16902, F511_16933, F511_16934, F511_16935, F511_16937, F511_16946, F511_16972, F511_16973, F511_16984, F511_17031, F511_17045, F511_17074, F511_17090, F511_17096,
F511_17117, F511_17158, F511_17162, F511_17187, F511_17192, F511_17220, F511_17247, F511_17279, F511_17297, F511_17298, F511_17317, F511_17321, F511_17338, F511_17339, F511_17384, F511_17390, F511_17400, F511_17464, F511_17487, F511_17502, F511_17514, F511_17516, F511_17537, F511_17576, F511_17591,
F511_17602, F511_17613, F511_17650, F511_17664, F511_17688, F511_17700, F511_17716, F511_17717, F511_17729, F511_17749, F511_17750, F511_17805, F511_17832, F511_17839, F511_17864, F511_17907, F511_17925, F511_17932, F511_17961, F511_18013, F511_18021, F511_18022, F511_18036, F511_18051, F511_18100,
F511_18101, F511_18109, F511_18166, F511_18168, F511_18194, F511_18197, F511_18205, F511_18247, F511_18272, F511_18286, F511_18293, F511_18295, F511_18316, F511_18323, F511_18326, F511_18334, F511_18350, F511_18363, F511_18371, F511_18436, F511_18442, F511_18451, F511_18533, F511_18548, F511_18549,
F511_18550, F511_18559, F511_18561, F511_18678, F511_18712, F511_18740, F511_18802, F511_18813, F511_18830, F511_18842, F511_18884, F511_18919, F511_18937, F511_18941, F511_18980, F511_18984, F511_19024, F511_19081, F511_19104, F511_19111, F511_19146, F511_19147, F511_19155, F511_19159, F511_19186,
F511_19210, F511_19227, F511_19235, F511_19242, F511_19258, F511_19270, F511_19296, F511_19297, F511_19310, F511_19313, F511_19346, F511_19349, F511_19354, F511_19365, F511_19379, F511_19388, F511_19398, F511_19399, F511_19441, F511_19445, F511_19452, F511_19483, F511_19484, F511_19493, F511_19526,
F511_19569, F511_19574, F511_19576, F511_19578, F511_19581, F511_19584, F511_19585, F511_19598, F511_19599, F511_19649, F511_19674, F511_19677, F511_19680, F511_19690, F511_19709, F511_19723, F511_19736, F511_19740, F511_19748, F511_19755, F511_19760, F511_19774, F511_19788, F511_19815, F511_19854,
F511_19918, F511_19935, F511_19965, F511_19982, F511_19999, F511_20021, F511_20027, F511_20057, F511_20170, F511_20175, F511_20185, F511_20186, F511_20191, F511_20265, F511_20302, F511_20359, F511_20380, F511_20408, F511_20449, F511_20455, F511_20461, F511_20462, F511_20475, F511_20476, F511_20501,
F511_20514, F511_20518, F511_20523, F511_20533, F511_20535, F511_20543, F511_20549, F511_20555, F511_20585, F511_20608, F511_20610, F511_20625, F511_20654, F511_20675, F511_20695, F511_20708, F511_20724, F511_20747, F511_20757, F511_20789, F511_20844, F511_20849, F511_20857, F511_20892, F511_20966,
F511_20994, F511_20997, F511_21003, F511_21054, F511_21061, F511_21068, F511_21070, F511_21076, F511_21079, F511_21137, F511_21139, F511_21166, F511_21213, F511_21228, F511_21236, F511_21266, F511_21285, F511_21294, F511_21296, F511_21309, F511_21312, F511_21313, F511_21316, F511_21368, F511_21371,
F511_21465, F511_21478, F511_21493, F511_21518, F511_21523, F511_21539, F511_21542, F511_21545, F511_21546, F511_21548, F511_21555, F511_21556, F511_21558, F511_21579, F511_21587, F511_21592, F511_21622, F511_21627, F511_21638, F511_21684, F511_21693, F511_21695, F511_21707, F511_21723, F511_21726,
F511_21765, F511_21774, F511_21783, F511_21803, F511_21897, F511_21947, F511_21950, F511_21973, F511_22030, F511_22031, F511_22040, F511_22057, F511_22076, F511_22080, F511_22091, F511_22111, F511_22148, F511_22170, F511_22257, F511_22264, F511_22267, F511_22282, F511_22312, F511_22318, F511_22337,
F511_22345, F511_22346, F511_22352, F511_22354, F511_22355, F511_22394, F511_22407, F511_22417, F511_22419, F511_22428, F511_22436, F511_22437, F511_22451, F511_22455, F511_22480, F511_22481, F511_22511, F511_22521, F511_22522, F511_22550, F511_22571, F511_22604, F511_22633, F511_22645, F511_22663,
F511_22674, F511_22712, F511_22719, F511_22754, F511_22756, F511_22765, F511_22785, F511_22850, F511_22860, F511_22878, F511_22890, F511_22927, F511_22952, F511_22954, F511_22984, F511_23010, F511_23012, F511_23018, F511_23027, F511_23033, F511_23037, F511_23043, F511_23045, F511_23047, F511_23057,
F511_23069, F511_23079, F511_23081, F511_23105, F511_23122, F511_23123, F511_23161, F511_23174, F511_23205, F511_23212, F511_23226, F511_23234, F511_23235, F511_23244, F511_23268, F511_23309, F511_23340, F511_23343, F511_23385, F511_23386, F511_23416, F511_23458, F511_23476, F511_23494, F511_23512,
F511_23515, F511_23524, F511_23534, F511_23535, F511_23537, F511_23559, F511_23640, F511_23669, F511_23686, F511_23688, F511_23706, F511_23712, F511_23735, F511_23736, F511_23754, F511_23786, F511_23828, F511_23837, F511_23846, F511_23863, F511_23866, F511_23902, F511_23920, F511_23931, F511_23950,
F511_23971, F511_23976, F511_23984, F511_23989, F511_24007, F511_24074, F511_24102, F511_24104, F511_24123, F511_24125, F511_24145, F511_24159, F511_24164, F511_24175, F511_24182, F511_24202, F511_24227, F511_24231, F511_24253, F511_24273, F511_24274, F511_24275, F511_24277, F511_24278, F511_24279,
F511_24280, F511_24282, F511_24283, F511_24285, F511_24313, F511_24344, F511_24345, F511_24361, F511_24366, F511_24376, F511_24384, F511_24403, F511_24443, F511_24464, F511_24467, F511_24472, F511_24476, F511_24540, F511_24550, F511_24553, F511_24585, F511_24592, F511_24633, F511_24638, F511_24660,
F511_24702, F511_24710, F511_24717, F511_24750, F511_24797, F511_24819, F511_24822, F511_24823, F511_24829, F511_24842, F511_24856, F511_24863, F511_24880, F511_24886, F511_24895, F511_24899, F511_24901, F511_24916, F511_24944, F511_25047, F511_25064, F511_25079, F511_25094, F511_25108, F511_25139,
F511_25183, F511_25187, F511_25190, F511_25192, F511_25193, F511_25194, F511_25197, F511_25198, F511_25200, F511_25201, F511_25204, F511_25205, F511_25207, F511_25208, F511_25209, F511_25210, F511_25211, F511_25212, F511_25234, F511_25242, F511_25284, F511_25291, F511_25338, F511_25340, F511_25351

Regulon: F511_09850 targets
